Pathway: Nitrogen metabolism - Rhodobacterales bacterium HKCCA1288
KEGG pathway rbx00910
Organism: Rhodobacterales bacterium HKCCA1288 (Prokaryotes > Bacteria > Alphaproteobacteria > unclassified Rhodobacterales)
Genes are placed on KEGG's reference pathway by orthology. The organism may not use every step.
Class: Metabolism > Energy metabolism

The biological process of the nitrogen cycle is a complex interplay among different microorganisms catalyzing different reactions, where nitrogen is found in various oxidation states ranging from +5 in nitrate to -3 in ammonia. The core nitrogen cycle involves four reduction pathways and two oxidation pathways. Nitrogen fixation is the process of reducing atmospheric molecular nitrogen to ammonia, a biologically useful reduced form incorporated into amino acids and other vital compounds. The ability of fixing atmospheric nitrogen by the nitrogenase enzyme complex is present in restricted prokaryotes (diazotrophs). The other reduction pathways are assimilatory nitrate reduction and dissimilatory nitrate reduction both for conversion to ammonia, and denitrification. Denitrification is a respiration in which nitrate or nitrite is reduced as a terminal electron acceptor under low oxygen or anoxic conditions, producing gaseous nitrogen compounds (N2, NO and N2O) to the atmosphere. The two oxidation pathways are nitrification and anaerobic ammonium oxidation (anammox). Nitrification is the oxidation of ammonia (NH3) with oxygen into nitrite followed by the oxidation of nitrite into nitrate. The first step is performed by ammonia-oxidizing microorganisms (e.g., Nitrosomonas and Nitrosococcus) and the second step by nitrite-oxidizing microorganisms (e.g., Nitrobacter). Anammox is a biochemical process of oxidizing ammonium (NH4+) into dinitrogen gas (N2) using nitrite as an electron acceptor. It occurs in the anammoxosome, a membrane bound compartment inside the cytoplasm, of anammox bacteria (e.g., Planctomycetes).

Reactions
* Ammonia => L-Glutamine. ATP + L-Glutamate + Ammonia <=> ADP + Orthophosphate + L-Glutamine (R00253, EC 6.3.1.2). Catalysed by glutamine synthetase: glnA (I3V23_02395), I3V23_12000, I3V23_12010.
* L-Glutamate <=> Ammonia. L-Glutamate + NAD+ + H2O <=> 2-Oxoglutarate + Ammonia + NADH + H+ (R00243, EC 1.4.1.3). Catalysed by glutamate dehydrogenase (NAD(P)+): I3V23_11735.
* L-Glutamate <=> Ammonia. L-Glutamate + NADP+ + H2O <=> 2-Oxoglutarate + Ammonia + NADPH + H+ (R00248, EC 1.4.1.13, 1.4.1.3). Catalysed by glutamate dehydrogenase (NAD(P)+): I3V23_11735; glutamate synthase (NADPH) large chain: gltB (I3V23_09030); glutamate synthase (NADPH) small chain: I3V23_09040.
* L-Glutamine => L-Glutamate. 2 L-Glutamate + NADP+ <=> L-Glutamine + 2-Oxoglutarate + NADPH + H+ (R00114, EC 1.4.1.13). Catalysed by glutamate synthase (NADPH) large chain: gltB; glutamate synthase (NADPH) small chain: I3V23_09040.
* CO2 => HCO3-. HCO3- + H+ <=> CO2 + H2O (R10092, EC 4.2.1.1). Catalysed by carbonic anhydrase: I3V23_10160.
